Pentose and glucuronate interconversion in Mangrovibacterium marinum

Class: Carbohydrate metabolism. Proteins placed by automatic annotation (unreviewed entries).

Member: glucuronate isomerase (EC 5.3.1.12). Genes: uxaC (C8N47_11621, A0A2T5BZ21)
  D-glucuronate = D-fructuronate [RHEA:13049]
  aldehydo-D-galacturonate = keto-D-tagaturonate [RHEA:27702]
Member: mannonate dehydratase (EC 4.2.1.8). Genes: uxuA (C8N47_107121, A0A2T5C285)
  D-mannonate = 2-dehydro-3-deoxy-D-gluconate + H2O [RHEA:20097]
